MapMan bin: Protein homeostasis > proteolysis > protease inhibitor activities > PR6 protease inhibitor
Species: Chenopodium quinoa
Database: MapMan bin assignment (MapMan store resource 546)
Identifier: 19.4.6.4
Parent bin: Protein homeostasis > proteolysis > protease inhibitor activities

Genes assigned to this bin (13):
- aur62006912-ra
- aur62006914-ra
- aur62016796-ra
- aur62011909-ra
- aur62010425-ra
- aur62032222-ra
- aur62011910-ra
- aur62006913-ra
- aur62000561-ra
- aur62032226-ra
- aur62032224-ra
- aur62011911-ra
- aur62032225-ra
